Organism: Sutterella wadsworthensis HGA0223. Proteins placed by automatic annotation (unreviewed entries).

Sub-pathway: L-seryl-tRNA(Sec) from L-serine and tRNA(Sec)
Step 1 of 1: serine--tRNA ligase (EC 6.1.1.11). Genes: serS (HMPREF1476_00327, S3BI86)
  tRNA(Ser) + L-serine + ATP = L-seryl-tRNA(Ser) + AMP + diphosphate + H(+) [RHEA:12292]
  tRNA(Sec) + L-serine + ATP = L-seryl-tRNA(Sec) + AMP + diphosphate + H(+) [RHEA:42580]

Pathway: selenocysteinyl-tRNA(Sec) biosynthesis (aminoacyl-trna biosynthesis) in Sutterella wadsworthensis HGA0223.
